# Sulfobacillus thermotolerans Kr

Carbohydrate-active enzymes of this genome, by CAZy family (locus or protein name [GenBank protein]).
Taxonomy ID: 338644
Lineage: cellular organisms; Bacteria; Bacillati; Bacillota; Clostridia; Eubacteriales; Eubacteriales incertae sedis; Clostridiales Family XVII. Incertae Sedis; Sulfobacillus
Glycoside Hydrolases (GH) in 37 proteins; GlycosylTransferases (GT) in 55 proteins; Carbohydrate Esterases (CE) in 7 proteins; Carbohydrate-Binding Modules (CBM) in 3 proteins

GH1
  BXT84_15025 [AUW95102.1]
  BXT84_03205 [AUW93079.1]
  BXT84_14660 [AUW95042.1]
GH3
  BXT84_14550 [AUW95025.1]
GH4
  BXT84_15065 [AUW95634.1]
GH5
  BXT84_03210 [AUW93080.1]
GH13
  BXT84_11955 [AUW94568.1]
  BXT84_11960 [AUW94569.1]
GH15
  BXT84_12195 [AUW94610.1]
  BXT84_08005 [AUW93894.1]
  BXT84_13535 [AUW94846.1]
  BXT84_16125 [AUW95295.1]
GH18
  BXT84_06810 [AUW93686.1]
  BXT84_14900 [AUW95081.1]
  BXT84_07285 [AUW93769.1]
  BXT84_11855 [AUW94552.1]
  BXT84_01115 [AUW95323.1]
  BXT84_02025 [AUW92881.1]
GH23
  BXT84_04440 [AUW93294.1]
  BXT84_00610 [AUW92637.1]
  BXT84_15015 (fragment) [AUW95100.1]
  BXT84_14195 [AUW94962.1]
GH31
  BXT84_05115 [AUW93411.1]
  BXT84_06195 [AUW93582.1]
GH35
  BXT84_05270 [AUW93435.1]
GH36
  BXT84_10485 [AUW94311.1]
GH42
  BXT84_10490 [AUW94312.1]
GH51
  BXT84_15345 [AUW95161.1]
GH57
  BXT84_11950 (fragment) [AUW94567.1]
GH76
  BXT84_07775 [AUW93854.1]
GH84
  BXT84_12015 [AUW94580.1]
GH113
  BXT84_02235 [AUW95350.1]
  BXT84_15325 [AUW95157.1]
GH171
  BXT84_14555 (fragment) [AUW95618.1]
GH176
  BXT84_16100 [AUW95291.1]
GH193
  BXT84_05280 [AUW95409.1]
GT2
  BXT84_10830 [AUW95543.1]
  BXT84_03225 [AUW93083.1]
  BXT84_14015 [AUW94930.1]
  BXT84_14780 [AUW95063.1]
  BXT84_10795 [AUW94367.1]
  BXT84_02085 [AUW92887.1]
  BXT84_09995 [AUW94237.1]
  BXT84_16005 [AUW95274.1]
  BXT84_15355 [AUW95163.1]
  BXT84_14735 [AUW95055.1]
  BXT84_16085 [AUW95288.1]
  BXT84_10810 [AUW94370.1]
  BXT84_16150 [AUW95299.1]
  BXT84_15335 [AUW95159.1]
  BXT84_15440 [AUW95178.1]
  BXT84_12930 (fragment) [AUW94736.1]
  BXT84_08435 [AUW93972.1]
  BXT84_12935 [AUW94737.1]
  BXT84_10835 [AUW95544.1]
  BXT84_06875 [AUW93699.1]
  BXT84_14725 [AUW95053.1]
  BXT84_13160 [AUW94777.1]
GT4
  BXT84_14895 [AUW95080.1]
  BXT84_14785 [AUW95626.1]
  BXT84_10760 [AUW94360.1]
  BXT84_14830 [AUW95069.1]
  BXT84_12040 [AUW94584.1]
  BXT84_10765 [AUW94361.1]
  BXT84_11765 [AUW94535.1]
  BXT84_14880 [AUW95077.1]
  BXT84_10780 [AUW94364.1]
  BXT84_14515 [AUW95018.1]
  BXT84_14790 [AUW95064.1]
  BXT84_10825 [AUW94373.1]
  BXT84_14885 [AUW95078.1]
  BXT84_11990 (fragment) [AUW94575.1]
  BXT84_04290 [AUW93266.1]
  BXT84_14920 [AUW95085.1]
  BXT84_10785 [AUW94365.1]
  BXT84_02785 [AUW93008.1]
  BXT84_10800 [AUW94368.1]
  BXT84_14795 [AUW95627.1]
GT4+GT2
  BXT84_16010 [AUW95275.1]
GT20
  BXT84_11920 [AUW94563.1]
GT28
  BXT84_10930 [AUW94390.1]
  BXT84_09820 [AUW94208.1]
  BXT84_05895 [AUW93532.1]
GT51
  BXT84_11740 [AUW94531.1]
  BXT84_15590 [AUW95206.1]
  BXT84_11850 [AUW94551.1]
GT87
  BXT84_10540 [AUW94321.1]
GT119
  BXT84_10925 [AUW94389.1]
  BXT84_03695 [AUW93164.1]
GTnc
  BXT84_13165 [AUW94778.1]
CE4
  BXT84_06950 [AUW93713.1]
  BXT84_09830 [AUW94210.1]
  BXT84_07210 [AUW95461.1]
  BXT84_08600 [AUW94001.1]
  BXT84_11645 [AUW95561.1]
CE9
  BXT84_11515 [AUW95559.1]
CE14
  BXT84_00970 [AUW92705.1]
CBM48+GH13
  BXT84_11965 [AUW94570.1]
CBM50+CBM50
  BXT84_07335 [AUW93777.1]
CBM50+CBM50+CBM50
  BXT84_04770 [AUW93351.1]